Tryptophan metabolism - Candidatus Lokiarchaeum ossiferum
KEGG pathway lob00380
Organism: Candidatus Lokiarchaeum ossiferum (Prokaryotes > Archaea > Promethearchaeota > Lokiarchaeum)
Derived from the reference map by orthology, which does not show that the pathway is active here.
Class: Metabolism > Amino acid metabolism

## Reactions
  L-Formylkynurenine => L-Kynurenine. L-Formylkynurenine + H2O <=> Formate + L-Kynurenine (R01959, EC 3.5.1.9). Catalysed by arylformamidase: NEF87_003749.
  3-Hydroxy-L-kynurenine => 3-Hydroxyanthranilate. 3-Hydroxy-L-kynurenine + H2O <=> 3-Hydroxyanthranilate + L-Alanine (R02668, EC 3.7.1.3). Catalysed by kynureninase: NEF87_003122.
  L-Tryptophan => Indole. L-Tryptophan + H2O <=> Indole + Pyruvate + Ammonia (R00673, EC 4.1.99.1). Catalysed by tryptophanase: NEF87_003684.
  (Indol-3-yl)acetamide => Indole-3-acetate. (Indol-3-yl)acetamide + H2O <=> Indole-3-acetate + Ammonia (R03096, EC 3.5.1.4). Catalysed by amidase: NEF87_003826.
  L-Formylkynurenine => Formylanthranilate. L-Formylkynurenine + H2O <=> Formylanthranilate + L-Alanine (R03936, EC 3.7.1.3). Catalysed by kynureninase: NEF87_003122.
  Formylanthranilate => Anthranilate. Formylanthranilate + H2O <=> Formate + Anthranilate (R00988, EC 3.5.1.9). Catalysed by arylformamidase: NEF87_003749.
  L-Kynurenine => Anthranilate. L-Kynurenine + H2O <=> Anthranilate + L-Alanine (R00987, EC 3.7.1.3). Catalysed by kynureninase: NEF87_003122.
  2-Oxoadipate => Glutaryl-CoA. 2-Oxoadipate + CoA + NAD+ <=> Glutaryl-CoA + CO2 + NADH + H+ (R01933, EC 1.2.1.-). Catalysed by dihydrolipoyl dehydrogenase: NEF87_001197.
  Acetoacetyl-CoA => Acetyl-CoA. 2 Acetyl-CoA <=> CoA + Acetoacetyl-CoA (R00238, EC 2.3.1.9). Catalysed by acetyl-CoA C-acetyltransferase: NEF87_001581, NEF87_002392, NEF87_002423, NEF87_002606.
  5-Hydroxy-N-formylkynurenine => 5-Hydroxykynurenine. 5-Hydroxy-N-formylkynurenine + H2O <=> 5-Hydroxykynurenine + Formate (R04911, EC 3.5.1.9). Catalysed by arylformamidase: NEF87_003749.
